3-deoxy-D-manno-octulosonate biosynthesis in Flavobacterium succinicans

Class: Carbohydrate biosynthesis. Proteins placed by automatic annotation (unreviewed entries).

Sub-pathway: 3-deoxy-D-manno-octulosonate from D-ribulose 5-phosphate
Step 2 of 3: 3-deoxy-8-phosphooctulonate synthase (EC 2.5.1.55). Genes: SAMN05444143_11276 (A0A1I4YRK2)
  D-arabinose 5-phosphate + phosphoenolpyruvate + H2O = 3-deoxy-alpha-D-manno-2-octulosonate-8-phosphate + phosphate [RHEA:14053]
